Organism: Secale cereale
Source: MapMan bin assignment (PLAZA 5.0)

Genes assigned to this bin (1):
- GWHGASIY015769

MapMan bin: Photosynthesis > photophosphorylation > ATP synthase complex > assembly > assembly factor (CGL160)
Identifier: 1.1.9.3.1
Parent bin: Photosynthesis > photophosphorylation > ATP synthase complex > assembly
